Organism: Durio zibethinus
Source: MapMan bin assignment (PLAZA 5.0)

Genes assigned to this bin (1):
- Duzib128G1702

MapMan bin: Cellular respiration > oxidative phosphorylation > cytochrome c > CCM cytochrome c maturation system (system I) > heme chaperone (CcmE)
Identifier: 2.4.4.2.2
Parent bin: Cellular respiration > oxidative phosphorylation > cytochrome c > CCM cytochrome c maturation system (system I)
